Organism: Marchantia polymorpha
Source: MapMan bin assignment (PLAZA 5.0)

Genes assigned to this bin (3):
- Mapoly0020s0109
- Mapoly0033s0083
- Mapoly0033s0085

MapMan bin: Cellular respiration > glycolysis > methylglyoxal degradation > lactoyl-glutathione lyase (GLX1)
Identifier: 2.1.2.1
Parent bin: Cellular respiration > glycolysis > methylglyoxal degradation
